Ethylene biosynthesis via 2-oxoglutarate in Halopseudomonas xinjiangensis

Class: Alkene biosynthesis. Proteins placed by automatic annotation (unreviewed entries).

Other members. Genes: SAMN05216421_1672 (A0A1H1SV23)
